Pentose and glucuronate interconversions - Phocoenobacter skyensis
KEGG pathway psky00040
Organism: Phocoenobacter skyensis (Prokaryotes > Bacteria > other Gammaproteobacteria > Phocoenobacter)
Derived from the reference map by orthology, which does not show that the pathway is active here.
Class: Metabolism > Carbohydrate metabolism

Reactions
* D-Glucose 1-phosphate => UDP-glucose. UTP + D-Glucose 1-phosphate <=> Diphosphate + UDP-glucose (R00289, EC 2.7.7.9). Catalysed by UTP--glucose-1-phosphate uridylyltransferase: A6B44_04565.
* 3-Dehydro-L-gulonate <=> (4R,5S)-4,5,6-Trihydroxy-2,3-dioxohexanoate. 3-Dehydro-L-gulonate + NAD+ <=> (4R,5S)-4,5,6-Trihydroxy-2,3-dioxohexanoate + NADH + H+ (R02637, EC 1.1.1.130). Catalysed by 3-dehydro-L-gulonate 2-dehydrogenase: A6B44_10495.
* 3-Dehydro-L-gulonate <=> (4R,5S)-4,5,6-Trihydroxy-2,3-dioxohexanoate. 3-Dehydro-L-gulonate + NADP+ <=> (4R,5S)-4,5,6-Trihydroxy-2,3-dioxohexanoate + NADPH + H+ (R02639, EC 1.1.1.130). Catalysed by 3-dehydro-L-gulonate 2-dehydrogenase: A6B44_10495.
* 3-Dehydro-L-gulonate => 3-Dehydro-L-gulonate 6-phosphate. 3-Dehydro-L-gulonate + ATP <=> 3-Dehydro-L-gulonate 6-phosphate + ADP (R07127, EC 2.7.1.53). Catalysed by L-xylulokinase: A6B44_01670, A6B44_10535.
* 3-Dehydro-L-gulonate 6-phosphate => L-Xylulose 5-phosphate. 3-Dehydro-L-gulonate 6-phosphate + H+ <=> L-Xylulose 5-phosphate + CO2 (R07125, EC 4.1.1.85). Catalysed by 3-dehydro-L-gulonate-6-phosphate decarboxylase: ulaD (A6B44_09810).
* L-Xylulose <=> L-Xylulose 5-phosphate. ATP + L-Xylulose <=> ADP + L-Xylulose 5-phosphate (R01901, EC 2.7.1.53). Catalysed by L-xylulokinase: A6B44_01670, A6B44_10535.
* D-Ribulose 5-phosphate <=> D-Xylulose 5-phosphate (R01529, EC 5.1.3.1). Catalysed by ribulose-phosphate 3-epimerase: A6B44_08120, A6B44_08660.
* L-Ribulose 5-phosphate <=> L-Xylulose 5-phosphate (R03244, EC 5.1.3.22). Catalysed by L-ribulose-5-phosphate 3-epimerase: A6B44_09835.
* L-Ribulose 5-phosphate <=> D-Xylulose 5-phosphate (R05850, EC 5.1.3.4). Catalysed by L-ribulose-5-phosphate 4-epimerase: A6B44_09840.
* Ribitol <=> D-Ribulose. Ribitol + NAD+ <=> D-Ribulose + NADH + H+ (R01895, EC 1.1.1.56). Catalysed by ribitol 2-dehydrogenase: A6B44_01660.
